Organism: Zygosaccharomyces mellis. Proteins placed by automatic annotation (unreviewed entries).

Member: deoxyhypusine monooxygenase (EC 1.14.99.29). Genes: LIA1 (ZYGM_000783, A0A4C2E5I9)
  [eIF5A protein]-deoxyhypusine + AH2 + O2 = [eIF5A protein]-hypusine + A + H2O [RHEA:14101]

Pathway: eIF5A hypusination (protein modification) in Zygosaccharomyces mellis.
